Polypeptide chain elongation in Prevotella vespertina

Class: Protein biosynthesis. Proteins placed by automatic annotation (unreviewed entries).

Other members. Genes: efp (F0475_07105, A0A7C9HEF2)
